# Ubiquinone and other terpenoid-quinone biosynthesis - Marinobacterium sediminicola
KEGG pathway msec00130
Organism: Marinobacterium sediminicola (Prokaryotes > Bacteria > other Gammaproteobacteria > Marinobacterium)
Projected from a reference pathway through KEGG orthologs, so not all of it need apply to this organism.
Class: Metabolism > Metabolism of cofactors and vitamins

Ubiquinone (UQ), also called coenzyme Q, and plastoquinone (PQ) are electron carriers in oxidative phosphorylation and photosynthesis, respectively. The quinoid nucleus of ubiquinone is derived from the shikimate pathway; 4-hydroxybenzoate is directly formed from chorismate in bacteria, while it can be formed from either chorismate or tyrosine in yeast. The following biosynthesis of terpenoid moiety involves reactions of prenylation, decarboxylation, and three hydroxylations alternating with three methylations. The order of these reactions are somewhat different between bacteria and yeast. Phylloquinone (vitamin K1), menaquinone (vitamin K2), and tocopherol (vitamin E) are fat-soluble vitamins. Phylloquinone is a compound present in all photosynthetic plants serving as a cofactor for photosystem I-mediated electron transport. Menaquinone is an obligatory component of the electron-transfer pathway in bacteria.

## Ubiquinone biosynthesis, prokaryotes, chorismate (+ polyprenyl-PP) => ubiquinol (module M00117, complete in this genome)
1) Chorismate <=> 4-Hydroxybenzoate. 4-Hydroxybenzoate + Pyruvate <=> Chorismate (R01302, EC 4.1.3.40). Catalysed by chorismate lyase: LN244_15830.
2) 4-Hydroxybenzoate + all-trans-Polyprenyl diphosphate => 4-Hydroxy-3-polyprenylbenzoate. all-trans-Polyprenyl diphosphate + 4-Hydroxybenzoate <=> 4-Hydroxy-3-polyprenylbenzoate + Diphosphate (R05000, EC 2.5.1.39). Catalysed by 4-hydroxybenzoate polyprenyltransferase: ubiA (LN244_15835).
3) 4-Hydroxy-3-polyprenylbenzoate => 2-Polyprenylphenol. 2-Polyprenylphenol + CO2 <=> 4-Hydroxy-3-polyprenylbenzoate (R04985, EC 4.1.1.98). Catalysed by 4-hydroxy-3-polyprenylbenzoate decarboxylase: ubiD (LN244_00720); flavin prenyltransferase: LN244_03960.
4) 2-Polyprenylphenol => 2-Polyprenyl-6-hydroxyphenol. 2-Polyprenylphenol + NADPH + H+ + Oxygen <=> 2-Polyprenyl-6-hydroxyphenol + NADP+ + H2O (R08768, EC 1.14.13.240). Catalysed by 2-polyprenylphenol 6-hydroxylase: LN244_15465.
5) 2-Polyprenyl-6-hydroxyphenol => 2-Polyprenyl-6-methoxyphenol. 2-Polyprenyl-6-hydroxyphenol + S-Adenosyl-L-methionine <=> 2-Polyprenyl-6-methoxyphenol + S-Adenosyl-L-homocysteine (R08769, EC 2.1.1.222). Catalysed by 2-polyprenyl-6-hydroxyphenyl methylase / 3-demethylubiquinone-9 3-methyltransferase: ubiG (LN244_04230).
6) 2-Polyprenyl-6-methoxyphenol => 2-Methoxy-6-all-trans-polyprenyl-1,4-benzoquinol. 2-Polyprenyl-6-methoxyphenol + Oxygen <=> 2-Methoxy-6-all-trans-polyprenyl-1,4-benzoquinol + H2O (R12658, EC 1.14.13.-). Catalysed by 2-octaprenyl-6-methoxyphenol hydroxylase: ubiH (LN244_15470).
7) 2-Methoxy-6-all-trans-polyprenyl-1,4-benzoquinol => 5-Methoxy-2-methyl-3-(all-trans-polyprenyl)benzene-1,4-diol. S-Adenosyl-L-methionine + 2-Methoxy-6-all-trans-polyprenyl-1,4-benzoquinol <=> S-Adenosyl-L-homocysteine + 5-Methoxy-2-methyl-3-(all-trans-polyprenyl)benzene-1,4-diol (R09737, EC 2.1.1.201). Catalysed by demethylmenaquinone methyltransferase / 2-methoxy-6-polyprenyl-1,4-benzoquinol methylase: ubiE (LN244_01470).
8) 5-Methoxy-2-methyl-3-(all-trans-polyprenyl)benzene-1,4-diol => 3-Demethylubiquinol. 5-Methoxy-2-methyl-3-(all-trans-polyprenyl)benzene-1,4-diol + Reduced acceptor + Oxygen <=> 3-Demethylubiquinol + Acceptor + H2O (R12067, EC 1.14.99.60). Catalysed by 3-demethoxyubiquinol 3-hydroxylase: LN244_07885.
9) 3-Demethylubiquinol => Ubiquinol. S-Adenosyl-L-methionine + 3-Demethylubiquinol <=> S-Adenosyl-L-homocysteine + Ubiquinol (R12657, EC 2.1.1.64). Catalysed by 2-polyprenyl-6-hydroxyphenyl methylase / 3-demethylubiquinone-9 3-methyltransferase: ubiG.

## Further reactions
- 1,4-Dihydroxy-2-naphthoate + all-trans-Polyprenyl diphosphate => Demethylmenaquinol. all-trans-Polyprenyl diphosphate + 1,4-Dihydroxy-2-naphthoate <=> Demethylmenaquinol + Diphosphate + CO2 (R10757, EC 2.5.1.74). Catalysed by 1,4-dihydroxy-2-naphthoate polyprenyltransferase: LN244_13215.
- Demethylmenaquinol => Menaquinol. Demethylmenaquinol + S-Adenosyl-L-methionine <=> Menaquinol + S-Adenosyl-L-homocysteine (R09736, EC 2.1.1.163). Catalysed by demethylmenaquinone methyltransferase / 2-methoxy-6-polyprenyl-1,4-benzoquinol methylase: ubiE.
- Phylloquinone => Phylloquinol. Phylloquinone + NADH + H+ <=> Phylloquinol + NAD+ (R03816, EC 1.6.5.2). Catalysed by NAD(P)H dehydrogenase (quinone): wrbA (LN244_06355), wrbA (LN244_06400).
- Links 2-Polyprenyl-3-methyl-6-methoxy-1,4-benzoquinone and 2-Polyprenyl-3-methyl-5-hydroxy-6-methoxy-1,4-benzoquinone. 2-Polyprenyl-3-methyl-6-methoxy-1,4-benzoquinone + Reduced acceptor + Oxygen <=> 2-Polyprenyl-3-methyl-5-hydroxy-6-methoxy-1,4-benzoquinone + Acceptor + H2O (R08775, EC 1.14.13.-). Catalysed by 3-demethoxyubiquinol 3-hydroxylase: LN244_07885.
- Menaquinone => Menaquinol. Menaquinone + H+ + NADH <=> Menaquinol + NAD+ (R02964, EC 1.6.5.2). Catalysed by NAD(P)H dehydrogenase (quinone): wrbA.
- 4-Hydroxybenzoyl-CoA => 4-Hydroxybenzoate. 4-Hydroxybenzoyl-CoA + H2O <=> 4-Hydroxybenzoate + CoA (R01301, EC 3.1.2.23). Catalysed by 4-hydroxybenzoyl-CoA thioesterase: ybgC (LN244_09210).
- 2-Polyprenyl-6-methoxyphenol + Oxygen <=> 2-Polyprenyl-6-methoxy-1,4-benzoquinone + H2O (R08773, EC 1.14.13.-). Catalysed by 2-octaprenyl-6-methoxyphenol hydroxylase: ubiH.
- 2-Polyprenyl-6-methoxy-1,4-benzoquinone + S-Adenosyl-L-methionine <=> 2-Polyprenyl-3-methyl-6-methoxy-1,4-benzoquinone + S-Adenosyl-L-homocysteine (R08774). Catalysed by demethylmenaquinone methyltransferase / 2-methoxy-6-polyprenyl-1,4-benzoquinol methylase: ubiE.

## Modules complete in this genome
- Ubiquinone biosynthesis, prokaryotes, chorismate (+ polyprenyl-PP) => ubiquinol (M00117)
